TRNA-queuosine biosynthesis in Allosphingosinicella indica

Class: tRNA modification. Proteins placed by automatic annotation (unreviewed entries).

Member: preQ1 synthase (EC 1.7.1.13). Genes: queF (SAMN06295910_0442, A0A1X7FZ99)
  7-aminomethyl-7-carbaguanine + 2 NADP(+) = 7-cyano-7-carbaguanine + 2 NADPH + 3 H(+) [RHEA:13409]
Member: tRNA-guanosine(34) preQ1 transglycosylase (EC 2.4.2.29). Genes: tgt (SAMN06295910_0468, A0A1X7FZH6)
  7-aminomethyl-7-carbaguanine + guanosine(34) in tRNA = 7-aminomethyl-7-carbaguanosine(34) in tRNA + guanine [RHEA:24104]
Member: S-adenosylmethionine:tRNA ribosyltransferase-isomerase (EC 2.4.99.17). Genes: queA (SAMN06295910_1692, A0A1X7GFZ5)
  7-aminomethyl-7-carbaguanosine(34) in tRNA + S-adenosyl-L-methionine = epoxyqueuosine(34) in tRNA + adenine + L-methionine + 2 H(+) [RHEA:32155]
Member: epoxyqueuosine reductase (EC 1.17.99.6). Genes: queG (SAMN06295910_0376, A0A1X7FZ42)
  epoxyqueuosine(34) in tRNA + AH2 = queuosine(34) in tRNA + A + H2O [RHEA:32159]
